A KEGG organism pathway
Organism: Shewanella avicenniae (Prokaryotes > Bacteria > other Gammaproteobacteria > Shewanella)
Derived from the reference map by orthology, which does not show that the pathway is active here.
Only part of this genome's gene assignments is listed here.

Interactions and regulation (reference wiring, genes placed by orthology):
  Sulfate/Thiosulfate is linked to the complex of cysW + cysT + cysP (relation type not given).
  Orthophosphate is linked to the complex of pstB + pstA + pstS (relation type not given).
  Molybdate is linked to the complex of modB + modA (relation type not given).
  Lipoprotein is linked to lolD (relation type not given).
  Lipopolysaccharide is linked to the complex of lptB + lptG + lptF (relation type not given).
  Heme is linked to the complex of ccmA + ccmB (relation type not given).
  Phospholipid is linked to the complex of mlaF + mlaE + mlaD (relation type not given).
  Cobalt ion is linked to the complex of cbiQ + cbiM (relation type not given).
  Nickel is linked to the complex of cbiQ + cbiM (relation type not given).

Genes:
  cbiM (JYB87_07120): cobalt/nickel transport system permease protein [K02007]
  cbiQ (JYB87_07130): cobalt/nickel transport system permease protein [K02008]
  modB (JYB87_00500): molybdate transport system permease protein [K02018]
  modB (JYB87_00820): molybdate transport system permease protein [K02018]
  modA (JYB87_00815): molybdate ABC transporter substrate-binding protein [K02020]
  pstB (JYB87_06950): phosphate transport system ATP-binding protein [K02036; EC 7.3.2.1]
  pstB (JYB87_10685): phosphate transport system ATP-binding protein [K02036; EC 7.3.2.1]
  pstA (JYB87_06945): phosphate transport system permease protein [K02038]
  pstA (JYB87_10680): phosphate transport system permease protein [K02038]
  pstS (JYB87_10670): phosphate ABC transporter substrate-binding protein PstS [K02040]
  cysT (JYB87_00340): sulfate/thiosulfate transport system permease protein [K02046]
  cysW (JYB87_00335): sulfate/thiosulfate transport system permease protein [K02047]
  cysP (JYB87_00345): sulfate/thiosulfate transport system substrate-binding protein [K02048]
  mlaF (JYB87_02345): phospholipid/cholesterol/gamma-HCH transport system ATP-binding protein [K02065]
  mlaE (JYB87_02350): phospholipid/cholesterol/gamma-HCH transport system permease protein [K02066]
  mlaD (JYB87_02355): phospholipid/cholesterol/gamma-HCH transport system substrate-binding protein [K02067]
  ccmA (JYB87_01435): heme exporter protein A [K02193; EC 7.6.2.5]
  ccmB (JYB87_01430): heme exporter protein B [K02194]
  ccmD (JYB87_01420): heme exporter protein D [K02196]
  lptB (JYB87_02320): lipopolysaccharide export system ATP-binding protein [K06861; EC 7.5.2.5]
  lptF (JYB87_04905): lipopolysaccharide export system permease protein [K07091]
  lolD (JYB87_11565): lipoprotein-releasing system ATP-binding protein [K09810; EC 7.6.2.-]
  ftsX (JYB87_17725): cell division transport system permease protein [K09811]
  ftsE (JYB87_17730): cell division transport system ATP-binding protein [K09812]
  msbA (JYB87_11525): ATP-binding cassette, subfamily B, bacterial MsbA [K11085; EC 7.5.2.6]
  lptG (JYB87_04910): lipopolysaccharide export system permease protein [K11720]
  cydC (JYB87_14880): ATP-binding cassette, subfamily C, bacterial CydC [K16012]
  cydD (JYB87_14885): ATP-binding cassette, subfamily C, bacterial CydD [K16013]
  sapA (JYB87_06715): cationic peptide transport system substrate-binding protein [K19226]

This pathway is ABC transporters - Shewanella avicenniae.
KEGG pathway savi02010
Class: Environmental Information Processing > Membrane transport
